A KEGG organism pathway
Organism: Candidatus Uabimicrobium helgolandensis (Prokaryotes > Bacteria > Planctomycetota > Uabimicrobium)
The steps and any description are KEGG's general ones. This genome's genes are matched to them by orthology.

Reactions
* Chorismate <=> Isochorismate (R01717, EC 5.4.4.2). Catalysed by menaquinone-specific isochorismate synthase: UABHE_005399.

Other genes on the map
* UABHE_001947: SidA/IucD/PvdA family monooxygenase [K04793]

This pathway is Biosynthesis of siderophore group nonribosomal peptides - Candidatus Uabimicrobium helgolandensis.
KEGG pathway uhl01053
Class: Metabolism > Metabolism of terpenoids and polyketides
